# RNA degradation - Alicyclobacillus sp. SO9
KEGG pathway alic03018
Organism: Alicyclobacillus sp. SO9 (Prokaryotes > Bacteria > Bacilli > Alicyclobacillus)
Derived from the reference map by orthology, which does not show that the pathway is active here.
Only part of this genome's gene assignments is listed here.
Class: Genetic Information Processing > Folding, sorting and degradation

## Genes
  pfkA (GI364_19260): 6-phosphofructokinase 1 [K00850; EC 2.7.1.11]
  pnp (GI364_10980): polyribonucleotide nucleotidyltransferase [K00962; EC 2.7.7.8]
  eno (GI364_05790): enolase 1/2/3 [K01689; EC 4.2.1.11]
  rho (GI364_23710): transcription termination factor Rho [K03628]
  recQ (GI364_05990): ATP-dependent DNA helicase RecQ [K03654; EC 5.6.2.4]
  hfq (GI364_11600): host factor-I protein [K03666]
  dnaK (GI364_15435): molecular chaperone DnaK [K04043]
  groL (GI364_22480): chaperonin GroEL [K04077; EC 5.6.1.7]
  GI364_11100: DEAD/DEAH box helicase [K05592; EC 5.6.2.7]
  rnr (GI364_05805): ribonuclease R [K12573; EC 3.1.13.1]
  GI364_11040: ribonuclease J [K12574; EC 3.1.-.-]
  rny (GI364_11115): ribonucrease Y [K18682; EC 3.1.-.-]
